methylsalicylate degradation in Hypericibacter adhaerens
Subsystem of Hypericibacter-adhaerens (paromita98/RECONSTRUCTION-OF-GENOME-SCALE-METABOLIC-MODEL), a genome-scale metabolic model of Hypericibacter adhaerens. It holds 12 reactions.

reaction | equation | compartment | EC | gene rule | PMID
rxn00589_c0: salicylate,NADH:oxygen oxidoreductase (1-hydroxylating, decarboxylating) | 2 H+ + O2 + NADH + SALC -> H2O + CO2 + NAD + Catechol | cytosol | 1.14.13.1 | - | -
rxn01702_c0: Retinyl-palmitate palmitohydrolase | H2O + Retinol palmitate <-> H+ + Palmitate + Retinol | cytosol | 3.1.1.1 | - | -
rxn03906_c0: 1-hydroxy-2-naphthoate,NADH:oxygen oxidoreductase (2-hydroxylating, decarboxylating) | 2 H+ + O2 + NADH + 1-Hydroxy-2-naphthoate -> H2O + CO2 + NAD + 1,2-Naphthalenediol | cytosol | 1.14.13.1 | - | -
rxn04559_c0: cocaine benzoylhydrolase | H2O + Cocaine <-> H+ + Benzoate + Methyl ecgonine | cytosol | 3.1.1.1 | - | -
rxn04724_c0: salicylate,NADH:oxygen oxidoreductase (1-hydroxylating,decarboxylating) | 2 H+ + O2 + NADH + 3-Methylsalicylate -> H2O + CO2 + NAD + 3-Methylcatechol | cytosol | 1.14.13.1 | - | -
rxn04745_c0: salicylate,NADH:oxygen oxidoreductase (1-hydroxylating,decarboxylating) | 2 H+ + O2 + NADH + 4-Hydroxymethylsalicylate -> H2O + CO2 + NAD + 4-Hydroxymethylcatechol | cytosol | 1.14.13.1 | - | -
rxn04748_c0: salicylate,NADH:oxygen oxidoreductase (1-hydroxylating,decarboxylating) | 2 H+ + O2 + NADH + m-Cresotic acid -> H2O + CO2 + NAD + 4-Methylcatechol | cytosol | 1.14.13.1 | - | -
rxn11828_c0: Lidocaine amidohydrolase | H2O + Lidocaine <-> H+ + 2,6-DMA + N,N-Diethylglycine | cytosol | 3.1.1.1 | - | -
rxn12033_c0: Monoethylglycinexylidide amidohydrolase | H2O + Monoethylglycinexylidide <-> H+ + N-Ethylglycine + 2,6-DMA | cytosol | 3.1.1.1 | - | -
rxn12023_c0: capecitabine hydrolase | H2O + Capecitabine -> CO2 + 5'-Deoxy-5-fluorocytidine + 1-Pentanol | cytosol | 3.1.1.1 | - | -
rxn12028_c0: rxn12028 | H2O + Irinotecan <-> H+ + SN-38 + 1,4'-Bipiperidine-1'-carboxylic acid | cytosol | 3.1.1.1 | - | -
rxn12030_c0: rxn12030 | H2O + NPC <-> H+ + SN-38 + 4-Amino-1-piperidinecarboxylic acid | cytosol | 3.1.1.1 | - | -